Coenzyme metabolism > coenzyme A biosynthesis > phosphopantetheine adenylyl transferase
Tarenaya hassleriana, MapMan bin assignment (PLAZA 5.0)

Identifier: 7.4.5
Parent bin: Coenzyme metabolism > coenzyme A biosynthesis

Genes assigned to this bin (2):
- THA.LOC104804237
- THA.LOC104807464
